Glyoxylate and dicarboxylate metabolism - Acinetobacter lanii
KEGG pathway alj00630
Organism: Acinetobacter lanii (Prokaryotes > Bacteria > other Gammaproteobacteria > Acinetobacter)
The steps and any description are KEGG's general ones. This genome's genes are matched to them by orthology.
Class: Metabolism > Carbohydrate metabolism

## Glyoxylate cycle (module M00012, complete in this genome)
(1) Acetyl-CoA + Oxaloacetate <=> Citrate. Citrate + CoA <=> Acetyl-CoA + H2O + Oxaloacetate (R00351, EC 2.3.3.1, 2.3.3.5). Catalysed by citrate synthase: gltA (G8D99_11060); 2-methylcitrate synthase: prpC (G8D99_07030).
(2) Citrate <=> cis-Aconitate. Citrate <=> cis-Aconitate + H2O (R01325, EC 4.2.1.3). Catalysed by aconitate hydratase 2 / 2-methylisocitrate dehydratase: G8D99_05860.
(3) cis-Aconitate <=> Isocitrate. Isocitrate <=> cis-Aconitate + H2O (R01900, EC 4.2.1.3). Catalysed by aconitate hydratase 2 / 2-methylisocitrate dehydratase: G8D99_05860.
(4) Isocitrate => Glyoxylate. Isocitrate <=> Succinate + Glyoxylate (R00479, EC 4.1.3.1). Catalysed by isocitrate/methylisocitrate lyase: G8D99_04015.
(5) Acetyl-CoA + Glyoxylate <=> (S)-Malate. (S)-Malate + CoA <=> Acetyl-CoA + H2O + Glyoxylate (R00472, EC 2.3.3.9). Catalysed by malate synthase: G8D99_09380.
(6) (S)-Malate <=> Oxaloacetate. (S)-Malate + NAD+ <=> Oxaloacetate + NADH + H+ (R00342, EC 1.1.1.37). Catalysed by malate dehydrogenase: G8D99_02165.

## Further reactions
- Acetyl-CoA => Acetoacetyl-CoA. 2 Acetyl-CoA <=> CoA + Acetoacetyl-CoA (R00238, EC 2.3.1.9). Catalysed by acetyl-CoA C-acetyltransferase: G8D99_02790, G8D99_08660, G8D99_09295, G8D99_12330.
- (R)-3-Hydroxybutanoyl-CoA => Crotonoyl-CoA. (R)-3-Hydroxybutanoyl-CoA <=> Crotonoyl-CoA + H2O (R03027, EC 4.2.1.55). Catalysed by 3-hydroxybutyryl-CoA dehydratase: G8D99_13300.
- 2-Phosphoglycolate => Glycolate. 2-Phosphoglycolate + H2O <=> Glycolate + Orthophosphate (R01334, EC 3.1.3.18). Catalysed by phosphoglycolate phosphatase: G8D99_11970, G8D99_13415, gph (G8D99_14230).
- Hydrogen peroxide => Oxygen. 2 Hydrogen peroxide <=> Oxygen + 2 H2O (R00009, EC 1.11.1.6). Catalysed by catalase: katE (G8D99_08590).
- Glycine => L-Serine. 5,10-Methylenetetrahydrofolate + Glycine + H2O <=> Tetrahydrofolate + L-Serine (R00945, EC 2.1.2.1). Catalysed by glycine hydroxymethyltransferase: G8D99_04880.
- Hydroxypyruvate => D-Glycerate. D-Glycerate + NAD+ <=> Hydroxypyruvate + NADH + H+ (R01388, EC 1.1.1.29, 1.1.1.81). Catalysed by glycerate dehydrogenase: G8D99_08150, G8D99_13515; glyoxylate/hydroxypyruvate/2-ketogluconate reductase: G8D99_05440.
- Hydroxypyruvate => D-Glycerate. D-Glycerate + NADP+ <=> Hydroxypyruvate + NADPH + H+ (R01392, EC 1.1.1.79, 1.1.1.81). Catalysed by glyoxylate/hydroxypyruvate/2-ketogluconate reductase: G8D99_05440.
- Glycine => Ammonia. Glycine + Tetrahydrofolate + NAD+ <=> 5,10-Methylenetetrahydrofolate + Ammonia + CO2 + NADH + H+ (R01221, EC 1.4.1.27). Catalysed by dihydrolipoyl dehydrogenase: G8D99_02230, lpdA (G8D99_11025); glycine cleavage system H protein: gcvH (G8D99_07715).
- Glycolate <=> Glyoxylate. Glycolate + NADP+ <=> Glyoxylate + NADPH + H+ (R00465, EC 1.1.1.79). Catalysed by glyoxylate/hydroxypyruvate/2-ketogluconate reductase: G8D99_05440.
- Glycolate <=> Glyoxylate. Glycolate + NAD+ <=> Glyoxylate + NADH + H+ (R00717, EC 1.1.1.29). Catalysed by glycerate dehydrogenase: G8D99_08150, G8D99_13515.
- L-Glutamate => L-Glutamine. ATP + L-Glutamate + Ammonia <=> ADP + Orthophosphate + L-Glutamine (R00253, EC 6.3.1.2). Catalysed by glutamine synthetase: glnA (G8D99_04400).
- Hydroxypyruvate <=> 2-Hydroxy-3-oxopropanoate (R01394, EC 5.3.1.22). Catalysed by hydroxypyruvate isomerase: G8D99_12790.
- D-Glycerate <=> 2-Hydroxy-3-oxopropanoate. D-Glycerate + NAD+ <=> 2-Hydroxy-3-oxopropanoate + NADH + H+ (R01745, EC 1.1.1.60). Catalysed by 2-hydroxy-3-oxopropionate reductase: G8D99_07955.
- D-Glycerate <=> 2-Hydroxy-3-oxopropanoate. D-Glycerate + NADP+ <=> 2-Hydroxy-3-oxopropanoate + NADPH + H+ (R01747, EC 1.1.1.60). Catalysed by 2-hydroxy-3-oxopropionate reductase: G8D99_07955.
- D-Glycerate => 2-Phospho-D-glycerate. D-Glycerate + ATP <=> 2-Phospho-D-glycerate + ADP (R08572, EC 2.7.1.165). Catalysed by glycerate 2-kinase: G8D99_13130.
- Acetate => Acetyl-CoA. ATP + Acetate + CoA <=> AMP + Diphosphate + Acetyl-CoA (R00235, EC 6.2.1.1). Catalysed by acetyl-CoA synthetase: acs (G8D99_00890), G8D99_06555.
- N-Formylderivatives => Formate. 10-Formyltetrahydrofolate + H2O <=> Formate + Tetrahydrofolate (R00944, EC 3.5.1.10). Catalysed by formyltetrahydrofolate deformylase: purU (G8D99_13080).

## Modules complete in this genome
- Glyoxylate cycle (M00012)
